Organism: Eragrostis curvula
Source: MapMan bin assignment (PLAZA 5.0)

Genes assigned to this bin (3):
- EJB05_44326
- EJB05_44327
- EJB05_52386

MapMan bin: Protein biosynthesis > ribosome biogenesis > ribosome assembly > ribosomal protein arginine N-methyltransferase (PRMT3)
Identifier: 17.1.4.1
Parent bin: Protein biosynthesis > ribosome biogenesis > ribosome assembly
